# Folate biosynthesis - Bacteroides helcogenes
KEGG pathway bhl00790
Organism: Bacteroides helcogenes (Prokaryotes > Bacteria > Bacteroidota > Bacteroides)
The steps and any description are KEGG's general ones. This genome's genes are matched to them by orthology.
Class: Metabolism > Metabolism of cofactors and vitamins

[Tetrahydrofolate biosynthesis, GTP => THF (module M00126, complete in this genome)]
1. GTP => Formamidopyrimidine nucleoside triphosphate. GTP + H2O <=> Formamidopyrimidine nucleoside triphosphate (R00428, EC 3.5.4.16). Catalysed by GTP cyclohydrolase IA: Bache_0078.
2. Formamidopyrimidine nucleoside triphosphate => 2,5-Diaminopyrimidine nucleoside triphosphate. Formamidopyrimidine nucleoside triphosphate + H2O <=> 2,5-Diaminopyrimidine nucleoside triphosphate + Formate (R05046, EC 3.5.4.16). Catalysed by GTP cyclohydrolase IA: Bache_0078.
3. 2,5-Diaminopyrimidine nucleoside triphosphate <=> 2,5-Diamino-6-(5'-triphosphoryl-3',4'-trihydroxy-2'-oxopentyl)-amino-4-oxopyrimidine (R05048, EC 3.5.4.16). Catalysed by GTP cyclohydrolase IA: Bache_0078.
4. 2,5-Diamino-6-(5'-triphosphoryl-3',4'-trihydroxy-2'-oxopentyl)-amino-4-oxopyrimidine => 7,8-Dihydroneopterin 3'-triphosphate. 7,8-Dihydroneopterin 3'-triphosphate + H2O <=> 2,5-Diamino-6-(5'-triphosphoryl-3',4'-trihydroxy-2'-oxopentyl)-amino-4-oxopyrimidine (R04639, EC 3.5.4.16). Catalysed by GTP cyclohydrolase IA: Bache_0078.
5. 7,8-Dihydroneopterin 3'-triphosphate => Dihydroneopterin phosphate. Reaction R04638. No gene is listed for this step.
6. Dihydroneopterin phosphate => 7,8-Dihydroneopterin. Reaction R04621. No gene is listed for this step.
* Alternative to steps 5-6: 7,8-Dihydroneopterin 3'-triphosphate => 7,8-Dihydroneopterin. 7,8-Dihydroneopterin 3'-triphosphate + 3 H2O <=> 7,8-Dihydroneopterin + 3 Orthophosphate (R04620, EC 3.1.3.1). Catalysed by alkaline phosphatase: Bache_0352, Bache_0060.
7. 7,8-Dihydroneopterin => 6-(Hydroxymethyl)-7,8-dihydropterin. 7,8-Dihydroneopterin <=> Glycolaldehyde + 6-(Hydroxymethyl)-7,8-dihydropterin (R03504, EC 4.1.2.25). Catalysed by 7,8-dihydroneopterin aldolase/epimerase/oxygenase: Bache_0005.
8. 6-(Hydroxymethyl)-7,8-dihydropterin => 6-Hydroxymethyl-7,8-dihydropterin diphosphate. ATP + 6-(Hydroxymethyl)-7,8-dihydropterin <=> AMP + 6-Hydroxymethyl-7,8-dihydropterin diphosphate (R03503, EC 2.7.6.3). Catalysed by 2-amino-4-hydroxy-6-hydroxymethyldihydropteridine diphosphokinase: Bache_2443, Bache_0752.
9. From the product of step 7: 6-(Hydroxymethyl)-7,8-dihydropterin => Dihydropteroate. 6-(Hydroxymethyl)-7,8-dihydropterin + 4-Aminobenzoate <=> Dihydropteroate + H2O (R03066, EC 2.5.1.15). Catalysed by dihydropteroate synthase: Bache_0367.
10. From the product of step 8: 6-Hydroxymethyl-7,8-dihydropterin diphosphate => Dihydropteroate. 6-Hydroxymethyl-7,8-dihydropterin diphosphate + 4-Aminobenzoate <=> Diphosphate + Dihydropteroate (R03067, EC 2.5.1.15). Catalysed by dihydropteroate synthase: Bache_0367.
11. Dihydropteroate => Dihydrofolate. ATP + Dihydropteroate + L-Glutamate <=> ADP + Orthophosphate + Dihydrofolate (R02237, EC 6.3.2.12, 6.3.2.17). Catalysed by dihydrofolate synthase / folylpolyglutamate synthase: Bache_1895.
12. Dihydrofolate <=> Tetrahydrofolate. Tetrahydrofolate + NAD+ <=> Dihydrofolate + NADH + H+ (R00936, EC 1.5.1.3). Catalysed by dihydrofolate reductase: Bache_3298. Alternatively: Tetrahydrofolate + NADP+ <=> Dihydrofolate + NADPH + H+ (R00939, EC 1.5.1.3). Catalysed by dihydrofolate reductase: Bache_3298.

[PreQ1 biosynthesis, GTP => 7-Aminomethyl-7-deazaguanine (module M00988, complete in this genome)]
1. GTP => Formamidopyrimidine nucleoside triphosphate. Reaction R00428 (Bache_0078), as in step 1 of module M00126.
2. Formamidopyrimidine nucleoside triphosphate => 2,5-Diaminopyrimidine nucleoside triphosphate. Reaction R05046 (Bache_0078), as in step 2 of module M00126.
3. 2,5-Diaminopyrimidine nucleoside triphosphate => 2,5-Diamino-6-(5'-triphosphoryl-3',4'-trihydroxy-2'-oxopentyl)-amino-4-oxopyrimidine. Reaction R05048 (Bache_0078), as in step 3 of module M00126.
4. 2,5-Diamino-6-(5'-triphosphoryl-3',4'-trihydroxy-2'-oxopentyl)-amino-4-oxopyrimidine => 7,8-Dihydroneopterin 3'-triphosphate. Reaction R04639 (Bache_0078), as in step 4 of module M00126.
5. 7,8-Dihydroneopterin 3'-triphosphate => 6-Carboxy-5,6,7,8-tetrahydropterin. 7,8-Dihydroneopterin 3'-triphosphate + H2O <=> 6-Carboxy-5,6,7,8-tetrahydropterin + Acetaldehyde + Triphosphate (R09959, EC 4.1.2.50). Catalysed by 6-pyruvoyltetrahydropterin/6-carboxytetrahydropterin synthase: Bache_1577.
6. 6-Carboxy-5,6,7,8-tetrahydropterin => 7-Carboxy-7-carbaguanine. 6-Carboxy-5,6,7,8-tetrahydropterin <=> 7-Carboxy-7-carbaguanine + Ammonia (R10002, EC 4.3.99.3). Catalysed by 7-carboxy-7-deazaguanine synthase: Bache_1578.
7. 7-Carboxy-7-carbaguanine => 7-Cyano-7-carbaguanine. 2 ATP + Ammonia + 7-Carboxy-7-carbaguanine <=> 2 AMP + 2 Diphosphate + 7-Cyano-7-carbaguanine (R09978, EC 6.3.4.20). Catalysed by 7-cyano-7-deazaguanine synthase: Bache_1838.
8. 7-Cyano-7-carbaguanine => 7-Aminomethyl-7-carbaguanine. 7-Aminomethyl-7-carbaguanine + 2 NADP+ <=> 7-Cyano-7-carbaguanine + 2 NADPH + 2 H+ (R07605, EC 1.7.1.13). Catalysed by 7-cyano-7-deazaguanine reductase: Bache_1839.

[Further reactions]
* GTP => 2,5-Diamino-6-(5-phospho-D-ribosylamino)pyrimidin-4(3H)-one. GTP + 4 H2O <=> Formate + 2,5-Diamino-6-(5-phospho-D-ribosylamino)pyrimidin-4(3H)-one + 2 Orthophosphate (R00425, EC 3.5.4.25). Catalysed by 3,4-dihydroxy 2-butanone 4-phosphate synthase / GTP cyclohydrolase II: Bache_0215.
* 7,8-Dihydroneopterin 3'-triphosphate => 6-Pyruvoyltetrahydropterin. 7,8-Dihydroneopterin 3'-triphosphate <=> 6-Pyruvoyltetrahydropterin + Triphosphate (R04286, EC 4.2.3.12). Catalysed by 6-pyruvoyltetrahydropterin/6-carboxytetrahydropterin synthase: Bache_1577.
* 7,8-Dihydroneopterin => 7,8-Dihydroxanthopterin. 7,8-Dihydroneopterin + Oxygen <=> 7,8-Dihydroxanthopterin + Formate + Glycolaldehyde (R11037, EC 1.13.11.81). Catalysed by 7,8-dihydroneopterin aldolase/epimerase/oxygenase: Bache_0005.
* 7,8-Dihydroneopterin <=> 7,8-Dihydromonapterin (R11073, EC 5.1.99.8). Catalysed by 7,8-dihydroneopterin aldolase/epimerase/oxygenase: Bache_0005.
* Dihydrofolate <=> Folate. Dihydrofolate + NAD+ <=> Folate + NADH + H+ (R02235, EC 1.5.1.3). Catalysed by dihydrofolate reductase: Bache_3298.
* Folate => Tetrahydrofolate. Tetrahydrofolate + 2 NAD+ <=> Folate + 2 NADH + 2 H+ (R00937, EC 1.5.1.3). Catalysed by dihydrofolate reductase: Bache_3298.
* Tetrahydrofolate <=> THF-L-glutamate. ATP + Tetrahydrofolate + L-Glutamate <=> ADP + Orthophosphate + THF-L-glutamate (R00942, EC 6.3.2.17). Catalysed by dihydrofolate synthase / folylpolyglutamate synthase: Bache_1895.
* Folate => Tetrahydrofolate. Tetrahydrofolate + 2 NADP+ <=> Folate + 2 NADPH + 2 H+ (R00940, EC 1.5.1.3). Catalysed by dihydrofolate reductase: Bache_3298.
* Dihydrofolate <=> Folate. Dihydrofolate + NADP+ <=> Folate + NADPH + H+ (R02236, EC 1.5.1.3). Catalysed by dihydrofolate reductase: Bache_3298.
* 7,8-Dihydrobiopterin => Tetrahydrobiopterin. Tetrahydrobiopterin + NADP+ <=> 7,8-Dihydrobiopterin + NADPH + H+ (R11765, EC 1.5.1.3). Catalysed by dihydrofolate reductase: Bache_3298.
* Chorismate => 4-Amino-4-deoxychorismate. Chorismate + L-Glutamine <=> 4-Amino-4-deoxychorismate + L-Glutamate (R01716, EC 2.6.1.85). Catalysed by para-aminobenzoate synthetase component I: Bache_1229.
* 4-Amino-4-deoxychorismate => 4-Aminobenzoate. 4-Amino-4-deoxychorismate <=> 4-Aminobenzoate + Pyruvate (R05553, EC 4.1.3.38). Catalysed by 4-amino-4-deoxychorismate lyase: Bache_1228.
* THF-polyglutamate <=> THF-polyglutamate. ATP + THF-polyglutamate(n) + L-Glutamate <=> ADP + Orthophosphate + THF-polyglutamate(n+1) (R04241, EC 6.3.2.17). Catalysed by dihydrofolate synthase / folylpolyglutamate synthase: Bache_1895.

[Modules complete in this genome]
* Tetrahydrofolate biosynthesis, GTP => THF (M00126)
* PreQ1 biosynthesis, GTP => 7-Aminomethyl-7-deazaguanine (M00988)
